Heme biosynthesis in Candidatus Methanoliparum sp. LAM-1

Genome GCF_020885915.1 (Euryarchaeota); 9 of 14 orthologous groups present.

- GlnS, Glutamyl-tRNA synthetase (COG0008; EC 6.1.1.17): LPC15_RS01015 (WP_229234850.1, 567 aa)
- HemA, Glutamyl-tRNA reductase (COG0373; EC 1.2.1.70): LPC15_RS02200 (WP_229235082.1, 397 aa), LPC15_RS02790 (WP_229235194.1, 294 aa)
- HemL, Glutamate-1-semialdehyde aminotransferase (COG0001; EC 5.4.3.8): LPC15_RS03385 (WP_229235311.1, 414 aa)
- HemB, Delta-aminolevulinic acid dehydratase (porphobilinogen synthase) (COG0113; EC 4.2.1.24): LPC15_RS02205 (WP_229235083.1, 327 aa)
- HemC, Porphobilinogen deaminase (COG0181; EC 2.5.1.61): LPC15_RS03390 (WP_229235312.1, 300 aa)
- HemD, Uroporphyrinogen-III synthase (COG1587; EC 4.2.1.75): LPC15_RS06395 (WP_229234536.1, 262 aa)
- HemE, Uroporphyrinogen-III decarboxylase (COG0407; EC 4.1.1.37): LPC15_RS00195 (WP_229234698.1, 352 aa), LPC15_RS00200 (WP_229234699.1, 344 aa)
- HemN, Coproporphyrinogen III oxidase, SAM-dependent (COG0635; EC 1.3.98.3): LPC15_RS06285 (WP_229234515.1, 467 aa)
- CysG2, Siroheme synthase (precorrin-2 oxidase/ferrochelatase domain) (COG1648; EC 1.3.1.76): LPC15_RS02195 (WP_267496957.1, 204 aa)
Not found in this genome: HemF (COG0408), FldA (COG0716), HemY (COG1232), HemJ (COG1981), HemH (COG0276)
